Regulon: Carubv10021371m.g targets
Species: Capsella rubella
Database: PlantRegMap
Method: promoter scan with the factor's binding motif, no further support

Genes with the motif in their promoter (154):
Carubv10002498m.g, Carubv10022094m.g, Carubv10026739m.g, Carubv10010270m.g, Carubv10028182m.g, Carubv10027767m.g, Carubv10008548m.g, Carubv10011972m.g, Carubv10014278m.g, Carubv10025126m.g, Carubv10010859m.g, Carubv10020682m.g, Carubv10004287m.g, Carubv10019331m.g, Carubv10021944m.g, Carubv10017421m.g, Carubv10026426m.g, Carubv10018171m.g, Carubv10007356m.g, Carubv10028526m.g, Carubv10012441m.g, Carubv10003625m.g, Carubv10014816m.g, Carubv10015816m.g, Carubv10027397m.g,
Carubv10027321m.g, Carubv10004788m.g, Carubv10023850m.g, Carubv10028671m.g, Carubv10010218m.g, Carubv10016334m.g, Carubv10024085m.g, Carubv10022214m.g, Carubv10025540m.g, Carubv10020282m.g, Carubv10012520m.g, Carubv10002610m.g, Carubv10004393m.g, Carubv10004380m.g, Carubv10010936m.g, Carubv10003213m.g, Carubv10003328m.g, Carubv10018862m.g, Carubv10024486m.g, Carubv10024529m.g, Carubv10006046m.g, Carubv10000620m.g, Carubv10020571m.g, Carubv10003880m.g, Carubv10011245m.g,
Carubv10016764m.g, Carubv10022681m.g, Carubv10014841m.g, Carubv10016556m.g, Carubv10022385m.g, Carubv10006417m.g, Carubv10026441m.g, Carubv10013852m.g, Carubv10016408m.g, Carubv10000886m.g, Carubv10010341m.g, Carubv10001132m.g, Carubv10000434m.g, Carubv10000377m.g, Carubv10000479m.g, Carubv10003791m.g, Carubv10010004m.g, Carubv10000395m.g, Carubv10016197m.g, Carubv10011695m.g, Carubv10016071m.g, Carubv10014488m.g, Carubv10008922m.g, Carubv10003014m.g, Carubv10021583m.g,
Carubv10002900m.g, Carubv10023505m.g, Carubv10012696m.g, Carubv10005648m.g, Carubv10009034m.g, Carubv10012450m.g, Carubv10001016m.g, Carubv10007993m.g, Carubv10017219m.g, Carubv10017466m.g, Carubv10021180m.g, Carubv10022566m.g, Carubv10015808m.g, Carubv10002779m.g, Carubv10018313m.g, Carubv10014101m.g, Carubv10018354m.g, Carubv10003143m.g, Carubv10004242m.g, Carubv10021990m.g, Carubv10006914m.g, Carubv10022626m.g, Carubv10022054m.g, Carubv10008831m.g, Carubv10006095m.g,
Carubv10009493m.g, Carubv10014367m.g, Carubv10015147m.g, Carubv10016126m.g, Carubv10011451m.g, Carubv10011875m.g, Carubv10016393m.g, Carubv10026008m.g, Carubv10020553m.g, Carubv10012032m.g, Carubv10014618m.g, Carubv10020536m.g, Carubv10022872m.g, Carubv10011136m.g, Carubv10027651m.g, Carubv10010275m.g, Carubv10016030m.g, Carubv10019164m.g, Carubv10016185m.g, Carubv10021426m.g, Carubv10015145m.g, Carubv10000210m.g, Carubv10005792m.g, Carubv10010267m.g, Carubv10010519m.g,
Carubv10021667m.g, Carubv10004035m.g, Carubv10002885m.g, Carubv10019990m.g, Carubv10002499m.g, Carubv10013620m.g, Carubv10012827m.g, Carubv10015517m.g, Carubv10007704m.g, Carubv10019019m.g, Carubv10023275m.g, Carubv10006241m.g, Carubv10005924m.g, Carubv10000256m.g, Carubv10018898m.g, Carubv10010264m.g, Carubv10009284m.g, Carubv10020902m.g, Carubv10006195m.g, Carubv10013871m.g, Carubv10019546m.g, Carubv10015482m.g, Carubv10007133m.g, Carubv10001599m.g, Carubv10000176m.g,
Carubv10014377m.g, Carubv10017087m.g, Carubv10023826m.g, Carubv10014902m.g
